Organism: Lentilactobacillus parabuchneri. Proteins placed by automatic annotation (unreviewed entries).

Sub-pathway: L-isoleucine from 2-oxobutanoate
Step 4 of 4: branched-chain-amino-acid transaminase (EC 2.6.1.42). Genes: FAM23169_00200 (A0A1X1FHL3)
  L-leucine + 2-oxoglutarate = 4-methyl-2-oxopentanoate + L-glutamate [RHEA:18321]
  L-isoleucine + 2-oxoglutarate = (S)-3-methyl-2-oxopentanoate + L-glutamate [RHEA:24801]
  L-valine + 2-oxoglutarate = 3-methyl-2-oxobutanoate + L-glutamate [RHEA:24813]
Step 4 of 4: branched-chain-amino-acid transaminase (EC 2.6.1.42). Genes: FAM23169_00201 (A0A1X1FI30)
  L-isoleucine + 2-oxoglutarate = (S)-3-methyl-2-oxopentanoate + L-glutamate [RHEA:24801]
  L-valine + 2-oxoglutarate = 3-methyl-2-oxobutanoate + L-glutamate [RHEA:24813]
  L-leucine + 2-oxoglutarate = 4-methyl-2-oxopentanoate + L-glutamate [RHEA:18321]

Pathway: L-isoleucine biosynthesis (amino-acid biosynthesis) in Lentilactobacillus parabuchneri.
